# Ribosome - Struthio camelus australis (South African ostrich)
KEGG pathway scam03010
Organism: Struthio camelus australis (South African ostrich) (Eukaryotes > Animals > Birds > Palaeognathae)
Projected from a reference pathway through KEGG orthologs, so not all of it need apply to this organism.
Class: Genetic Information Processing > Translation

Genes
- MRPS2 (104138288): 28S ribosomal protein S2, mitochondrial [K02967]
- MRPS5 (104151814): 28S ribosomal protein S5, mitochondrial [K02988]
- MRPS6 (104139480): 28S ribosomal protein S6, mitochondrial [K02990]
- MRPS7 (104138566): 28S ribosomal protein S7, mitochondrial [K02992]
- MRPS9 (104143364): 28S ribosomal protein S9, mitochondrial [K02996]
- MRPS10 (104140342): 28S ribosomal protein S10, mitochondrial [K02946]
- MRPS11 (104148195): 28S ribosomal protein S11, mitochondrial [K02948]
- MRPS14 (104142716): 28S ribosomal protein S14, mitochondrial [K02954]
- MRPS15 (104149434): 28S ribosomal protein S15, mitochondrial [K02956]
- MRPS17 (104144734): 28S ribosomal protein S17, mitochondrial [K02961]
- MRPS18C (104145188): 28S ribosomal protein S18c, mitochondrial [K02963]
- MRPS18A (104151744): 28S ribosomal protein S18a, mitochondrial [K02963]
- RPS2 (104138436): 40S ribosomal protein S2 [K02981]
- RPS3 (104140624): 40S ribosomal protein S3 [K02985]
- RPS3A (104153358): 40S ribosomal protein S3a [K02984]
- RPS4X (104149840): 40S ribosomal protein S4, X isoform [K02987]
- RPS5 (104139173): 40S ribosomal protein S5 [K02989]
- RPS6 (104145479): 40S ribosomal protein S6 [K02991]
- RPS7 (104139344): 40S ribosomal protein S7 [K02993]
- RPS8 (104148004): 40S ribosomal protein S8 [K02995]
- RPS10 (104142097): 40S ribosomal protein S10 [K02947]
- RPS11 (104147572): 40S ribosomal protein S11 [K02949]
- RPS12 (104153129): 40S ribosomal protein S12 [K02951]
- RPS13 (104150468): 40S ribosomal protein S13 [K02953]
- RPS14 (104151055): 40S ribosomal protein S14 [K02955]
- RPS15 (104139393): 40S ribosomal protein S15 [K02958]
- RPS15A (104149682): 40S ribosomal protein S15a [K02957]
- RPS16 (104140656): 40S ribosomal protein S16 [K02960]
- RPS17 (104139051): 40S ribosomal protein S17 [K02962]
- 104141367: 40S ribosomal protein S19-like [K02966]
- RPS20 (104143212): 40S ribosomal protein S20 [K02969]
- RPS21 (104141895): LOW QUALITY PROTEIN: 40S ribosomal protein S21 [K02971]
- RPS23 (104152972): 40S ribosomal protein S23 [K02973]
- RPS24 (104152613): 40S ribosomal protein S24 isoform X1 [K02974]
- RPS27L (104148346): 40S ribosomal protein S27-like [K02978]
- RPS27 (104141357): 40S ribosomal protein S27 [K02978]
- RPS27A (104140362): ubiquitin-40S ribosomal protein S27a [K02977]
- RPSA (104152461): 40S ribosomal protein SA [K02998]
- MRPL1 (104152082): 39S ribosomal protein L1, mitochondrial [K02863]
- MRPL2 (104142971): 39S ribosomal protein L2, mitochondrial [K02886]
- MRPL3 (104152503): 39S ribosomal protein L3, mitochondrial [K02906]
- MRPL12 (104140210): 39S ribosomal protein L12, mitochondrial [K02935]
- MRPL9 (104139366): 39S ribosomal protein L9, mitochondrial [K02939]
- MRPL10 (104141059): 39S ribosomal protein L10, mitochondrial [K02864]
- MRPL13 (104149279): 39S ribosomal protein L13, mitochondrial [K02871]
- MRPL14 (104151696): 39S ribosomal protein L14, mitochondrial [K02874]
- MRPL15 (104143192): 39S ribosomal protein L15, mitochondrial [K02876]
- MRPL16 (104151141): 39S ribosomal protein L16, mitochondrial [K02878]
- MRPL17 (104147811): 39S ribosomal protein L17, mitochondrial [K02879]
- MRPL18 (104152826): 39S ribosomal protein L18, mitochondrial [K02881]
- MRPL19 (104151479): 39S ribosomal protein L19, mitochondrial [K02884]
- MRPL20 (104141920): 39S ribosomal protein L20, mitochondrial isoform X1 [K02887]
- MRPL21 (104149785): 39S ribosomal protein L21, mitochondrial [K02888]
- MRPL22 (104151074): 39S ribosomal protein L22, mitochondrial isoform X1 [K02890]
- MRPL23 (104143745): 39S ribosomal protein L23, mitochondrial [K02892]
- MRPL27 (104146802): 39S ribosomal protein L27, mitochondrial [K02899]
- MRPL30 (104138654): 39S ribosomal protein L30, mitochondrial [K02907]
- MRPL32 (104147049): 39S ribosomal protein L32, mitochondrial [K02911]
- MRPL33 (104144972): 39S ribosomal protein L33, mitochondrial [K02913]
- MRPL34 (104140768): LOW QUALITY PROTEIN: 39S ribosomal protein L34, mitochondrial [K02914]
- MRPL35 (104151417): 39S ribosomal protein L35, mitochondrial [K02916]
- RPL3 (104137956): 60S ribosomal protein L3 [K02925]
- RPL3L (104138425): 60S ribosomal protein L3-like isoform X1 [K02925]
- RPL4 (104139237): 60S ribosomal protein L4 [K02930]
- RPL5 (104149092): 60S ribosomal protein L5 [K02932]
- RPL6 (104145590): 60S ribosomal protein L6 [K02934]
- RPL7 (104153560): 60S ribosomal protein L7 [K02937]
- RPL7A (104138297): 60S ribosomal protein L7a [K02936]
- RPL8 (104152706): 60S ribosomal protein L8 [K02938]
- RPL9 (104143083): 60S ribosomal protein L9 [K02940]
- RPL10A (104142115): 60S ribosomal protein L10a [K02865]
- RPL11 (104139848): 60S ribosomal protein L11 [K02868]
- RPL12 (104139820): 60S ribosomal protein L12 [K02870]
- RPL13 (104145366): 60S ribosomal protein L13 [K02873]
- RPL14 (104152567): 60S ribosomal protein L14 [K02875]
- RPL15 (104142688): 60S ribosomal protein L15 [K02877]
- 104138493: 60S ribosomal protein L17 [K02880]
- RPL18A (104142064): 60S ribosomal protein L18a [K02882]
- RPL19 (104148083): 60S ribosomal protein L19 [K02885]
- RPL21 (104151594): 60S ribosomal protein L21 [K02889]
- RPL22L1 (104143341): 60S ribosomal protein L22-like 1 [K02891]
- RPL23 (104148092): 60S ribosomal protein L23 [K02894]
- RPL23A (104138340): 60S ribosomal protein L23a [K02893]
- RSL24D1 (104148417): probable ribosome biogenesis protein RLP24 [K02896]
- RPL24 (104144296): 60S ribosomal protein L24 [K02896]
- RPL26L1 (104141999): 60S ribosomal protein L26-like 1 [K02898]
- RPL27 (104153611): 60S ribosomal protein L27 [K02901]
- RPL27A (104150443): 60S ribosomal protein L27a [K02900]
- RPL29 (104139423): 60S ribosomal protein L29 [K02905]
- RPL30 (104144801): 60S ribosomal protein L30 [K02908]
- RPL31 (104138643): 60S ribosomal protein L31 [K02910]
- RPL32 (104148118): 60S ribosomal protein L32 [K02912]
- RPL34 (104153470): 60S ribosomal protein L34 [K02915]
- RPL35 (104145859): 60S ribosomal protein L35 [K02918]
- RPL35A (104148818): 60S ribosomal protein L35a [K02917]
- RPL37 (104147830): 60S ribosomal protein L37 [K02922]
- RPL38 (104141025): 60S ribosomal protein L38 [K02923]
- UBA52 (104145830): ubiquitin-60S ribosomal protein L40 [K02927]
- 104152379: 60S ribosomal protein L36a-like [K02929]
- RPLP0 (104152224): LOW QUALITY PROTEIN: 60S acidic ribosomal protein P0 [K02941]
- 104149912: 60S acidic ribosomal protein P1-like [K02942]
